Glutathione metabolism in Bradyrhizobium stylosanthis

Class: Sulfur metabolism. Proteins placed by automatic annotation (unreviewed entries).

Member: gamma-glutamyltransferase (EC 2.3.2.2); glutathione gamma-glutamate hydrolase (EC 3.4.19.13). Genes: FBZ96_101878 (A0A560ECG3)
  an N-terminal (5-L-glutamyl)-[peptide] + an alpha-amino acid = 5-L-glutamyl amino acid + an N-terminal L-alpha-aminoacyl-[peptide] [RHEA:23904]
  glutathione + H2O = L-cysteinylglycine + L-glutamate [RHEA:28807]
  an S-substituted glutathione + H2O = an S-substituted L-cysteinylglycine + L-glutamate [RHEA:59468]
Member: gamma-glutamyltransferase (EC 2.3.2.2); glutathione gamma-glutamate hydrolase (EC 3.4.19.13). Genes: FBZ96_10881 (A0A560DB29)
  an N-terminal (5-L-glutamyl)-[peptide] + an alpha-amino acid = 5-L-glutamyl amino acid + an N-terminal L-alpha-aminoacyl-[peptide] [RHEA:23904]
  an S-substituted glutathione + H2O = an S-substituted L-cysteinylglycine + L-glutamate [RHEA:59468]
  glutathione + H2O = L-cysteinylglycine + L-glutamate [RHEA:28807]
Member: glutathione gamma-glutamate hydrolase (EC 3.4.19.13); gamma-glutamyltransferase (EC 2.3.2.2). Genes: FBZ96_109216 (A0A560D9C4)
  glutathione + H2O = L-cysteinylglycine + L-glutamate [RHEA:28807]
  an S-substituted glutathione + H2O = an S-substituted L-cysteinylglycine + L-glutamate [RHEA:59468]
  an N-terminal (5-L-glutamyl)-[peptide] + an alpha-amino acid = 5-L-glutamyl amino acid + an N-terminal L-alpha-aminoacyl-[peptide] [RHEA:23904]
Member: glutathione gamma-glutamate hydrolase (EC 3.4.19.13); gamma-glutamyltransferase (EC 2.3.2.2). Genes: FBZ96_1011102 (A0A560ED32)
  an S-substituted glutathione + H2O = an S-substituted L-cysteinylglycine + L-glutamate [RHEA:59468]
  glutathione + H2O = L-cysteinylglycine + L-glutamate [RHEA:28807]
  an N-terminal (5-L-glutamyl)-[peptide] + an alpha-amino acid = 5-L-glutamyl amino acid + an N-terminal L-alpha-aminoacyl-[peptide] [RHEA:23904]
